Pathway: Sesquiterpenoid and triterpenoid biosynthesis - Candidatus Phaeomarinibacter ectocarpi
KEGG pathway pect00909
Organism: Candidatus Phaeomarinibacter ectocarpi (Prokaryotes > Bacteria > Alphaproteobacteria > Phaeomarinibacter)
Projected from a reference pathway through KEGG orthologs, so not all of it need apply to this organism.
Only part of this genome's gene assignments is listed here.
Class: Metabolism > Metabolism of terpenoids and polyketides

[Reactions]
  Squalene <=> Diploptene (R07322, EC 5.4.99.17). Catalysed by squalene-hopene/tetraprenyl-beta-curcumene cyclase: BN1012_Phect101.
  Squalene => Diplopterol. Squalene + H2O <=> Diplopterol (R07323, EC 4.2.1.129). Catalysed by squalene-hopene/tetraprenyl-beta-curcumene cyclase: BN1012_Phect101.
